A KEGG organism pathway
Organism: Thermoleophilum album (Prokaryotes > Bacteria > Actinomycetota > Thermoleophilum)
Projected from a reference pathway through KEGG orthologs, so not all of it need apply to this organism.

[Reaction sequence 1 (genes listed for only part of it)]
1) Tetrahydrofolate <=> 5,10-Methylenetetrahydrofolate. 5,10-Methylenetetrahydrofolate + Glycine + H2O <=> Tetrahydrofolate + L-Serine (R00945, EC 2.1.2.1). Catalysed by glycine hydroxymethyltransferase: JDY09_02235.
2) 5,10-Methylenetetrahydrofolate <=> 5,10-Methenyltetrahydrofolate. 5,10-Methylenetetrahydrofolate + NADP+ <=> 5,10-Methenyltetrahydrofolate + NADPH (R01220, EC 1.5.1.5). Catalysed by methylenetetrahydrofolate dehydrogenase (NADP+) / methenyltetrahydrofolate cyclohydrolase: folD (JDY09_04340).
3) 5,10-Methenyltetrahydrofolate <=> 10-Formyltetrahydrofolate. 5,10-Methenyltetrahydrofolate + H2O <=> 10-Formyltetrahydrofolate + H+ (R01655, EC 3.5.4.9). Catalysed by methylenetetrahydrofolate dehydrogenase (NADP+) / methenyltetrahydrofolate cyclohydrolase: folD.
4) 10-Formyltetrahydrofolate <=> Tetrahydrofolate. Reaction R00943. No gene is listed for this step.

[Reaction sequence 2 (genes listed for only part of it)]
1) L-Methionine => S-Adenosyl-L-methionine. Orthophosphate + Diphosphate + S-Adenosyl-L-methionine <=> ATP + L-Methionine + H2O (R00177, EC 2.5.1.6). Catalysed by S-adenosylmethionine synthetase: JDY09_03840.
2) S-Adenosyl-L-methionine => S-Adenosyl-L-homocysteine. Reaction R04858. No gene is listed for this step.
3) S-Adenosyl-L-homocysteine => L-Homocysteine. S-Adenosyl-L-homocysteine + H2O <=> Adenosine + L-Homocysteine (R00192, EC 3.13.2.1). Catalysed by adenosylhomocysteinase: JDY09_02580.
4) L-Serine + L-Homocysteine => L-Cystathionine. Reaction R01290. No gene is listed for this step.

[Further reactions]
* 5-Methyltetrahydrofolate <=> Tetrahydrofolate. 5-Methyltetrahydrofolate + L-Homocysteine <=> Tetrahydrofolate + L-Methionine (R00946, EC 2.1.1.13). Catalysed by 5-methyltetrahydrofolate--homocysteine methyltransferase: metH (JDY09_08220).
* Tetrahydrofolate <=> 5,10-Methylenetetrahydrofolate. [Protein]-S8-aminomethyldihydrolipoyllysine + Tetrahydrofolate <=> Dihydrolipoylprotein + 5,10-Methylenetetrahydrofolate + Ammonia (R04125, EC 2.1.2.10). Catalysed by glycine cleavage system T protein (aminomethyltransferase): JDY09_03755.
* 5,10-Methylenetetrahydrofolate => 5-Methyltetrahydrofolate. 5-Methyltetrahydrofolate + NAD+ <=> 5,10-Methylenetetrahydrofolate + NADH + H+ (R07168, EC 1.5.1.54). Catalysed by methylenetetrahydrofolate reductase (NADH): metF (JDY09_00780).
* 5,10-Methenyltetrahydrofolate => Folinic acid. Folinic acid <=> 5,10-Methenyltetrahydrofolate + H2O (R02300, EC 2.1.2.10). Catalysed by glycine cleavage system T protein (aminomethyltransferase): JDY09_03755.
* Folinic acid => 5,10-Methenyltetrahydrofolate. ATP + Folinic acid + H+ <=> ADP + Orthophosphate + 5,10-Methenyltetrahydrofolate (R02301, EC 6.3.3.2). Catalysed by glutamate formiminotransferase / 5-formyltetrahydrofolate cyclo-ligase: JDY09_05795.
* 5-Formiminotetrahydrofolate <=> Tetrahydrofolate. 5-Formiminotetrahydrofolate + L-Glutamate <=> Tetrahydrofolate + N-Formimino-L-glutamate (R02287, EC 2.1.2.5). Catalysed by glutamate formiminotransferase / 5-formyltetrahydrofolate cyclo-ligase: JDY09_05795.
* 5,10-Methenyltetrahydrofolate => Tetrahydrofolate. 5'-Phosphoribosylglycinamide + 5,10-Methenyltetrahydrofolate + H2O <=> 5'-Phosphoribosyl-N-formylglycinamide + Tetrahydrofolate (R04326, EC 2.1.2.2). Catalysed by phosphoribosylglycinamide formyltransferase 1: JDY09_00585.
* Folinic acid => Tetrahydrofolate. Folinic acid + L-Glutamate <=> Tetrahydrofolate + N-Formyl-L-glutamate (R03189, EC 2.1.2.5). Catalysed by glutamate formiminotransferase / 5-formyltetrahydrofolate cyclo-ligase: JDY09_05795.
* 10-Formyltetrahydrofolate <=> Tetrahydrofolate. 10-Formyltetrahydrofolate + 5'-Phosphoribosylglycinamide <=> Tetrahydrofolate + 5'-Phosphoribosyl-N-formylglycinamide (R04325, EC 2.1.2.2). Catalysed by phosphoribosylglycinamide formyltransferase 1: JDY09_00585.
* 10-Formyltetrahydrofolate <=> Tetrahydrofolate. 10-Formyltetrahydrofolate + 1-(5'-Phosphoribosyl)-5-amino-4-imidazolecarboxamide <=> Tetrahydrofolate + 1-(5'-Phosphoribosyl)-5-formamido-4-imidazolecarboxamide (R04560, EC 2.1.2.3). Catalysed by phosphoribosylaminoimidazolecarboxamide formyltransferase / IMP cyclohydrolase: purH (JDY09_00590).

[Other genes on the map]
* gcvPA (JDY09_03765): aminomethyl-transferring glycine dehydrogenase subunit GcvPA [K00282; EC 1.4.4.2]
* gcvPB (JDY09_03770): aminomethyl-transferring glycine dehydrogenase subunit GcvPB [K00283; EC 1.4.4.2]
* lpdA (JDY09_00415): dihydrolipoyl dehydrogenase [K00382; EC 1.8.1.4]
* gcvH (JDY09_03760): glycine cleavage system protein GcvH [K02437]

This pathway is One carbon pool by folate - Thermoleophilum album.
KEGG pathway talu00670
Class: Metabolism > Metabolism of cofactors and vitamins

[Modules complete in this genome]
* Glycine cleavage system (M00621)
